Riboflavin metabolism in Arcobacter lekithochrous LFT 1 7
Subsystem of EMBL GEMs Arcobacter lekithochrous LFT 1 7, a genome-scale metabolic model of Arcobacter lekithochrous LFT 1 7. It holds 3 reactions and 4 genes.
The model file names no subsystems; reactions are grouped by the subsystem or pathway that their identifiers have in BiGG, VMH, KEGG or MetaCyc, so a group may be only a fragment of its pathway.

1. ACP1 FMN (ACP1_FMN), EC 3.1.3.2
   FMN + H2O → Phosphate + Riboflavin  (cytosol)
   Genes: WP_071628024.1

2. GTP cyclohydrolase II (GTPCII)
   GTP + 3 H2O → Formate + 2 H+ + Diphosphate + 2 5 Diamino 6 hydroxy 4 5 phosphoribosylamino pyrimidine  (cytosol)
   Genes: WP_071625482.1 or WP_071625987.1

3. Diaminohydroxyphosphoribosylaminopyrimidine deaminase (DHPPDA)
   H+ + H2O + 2 5 Diamino 6 hydroxy 4 5 phosphoribosylamino pyrimidine → 5-Amino-6-(5'-phosphoribosylamino)uracil + Ammonium  (cytosol)
   Genes: WP_071626452.1